# Chromatin organisation > DNA methylation > RNA-directed DNA methylation (RdDM) pathway > RNA polymerase-V auxiliary factor (KTF1/SPT5L)

Organism: Beta vulgaris
Source: MapMan bin assignment (PLAZA 5.0)

Genes assigned to this bin (1):
- EL10Ac7g16663

Identifier: 12.5.1.5
Parent bin: Chromatin organisation > DNA methylation > RNA-directed DNA methylation (RdDM) pathway
